A KEGG organism pathway
Organism: Candidatus Thiothrix putei (Prokaryotes > Bacteria > other Gammaproteobacteria > Thiothrix)
Projected from a reference pathway through KEGG orthologs, so not all of it need apply to this organism.
Only part of this genome's gene assignments is listed here.

[Genes]
- ligA (QJT81_07440): DNA ligase (NAD+) [K01972; EC 6.5.1.2]
- polA (QJT81_21250): DNA polymerase I [K02335; EC 2.7.7.7]
- uvrD (QJT81_03850): ATP-dependent DNA helicase UvrD/PcrA/SRS2 [K03657; EC 5.6.2.4]
- uvrA (QJT81_16375): excinuclease ABC subunit A [K03701]
- uvrB (QJT81_06230): excinuclease ABC subunit B [K03702]
- uvrC (QJT81_08740): excinuclease ABC subunit C [K03703]
- mfd (QJT81_15295): transcription-repair coupling factor (superfamily II helicase) [K03723; EC 5.6.2.4]

The pathway described above: Nucleotide excision repair - Candidatus Thiothrix putei
KEGG pathway tput03420
Class: Genetic Information Processing > Replication and repair
